PpGpp biosynthesis in Thiorhodococcus minor

Class: Purine metabolism. Proteins placed by automatic annotation (unreviewed entries).

Sub-pathway: ppGpp from GDP
Step 1 of 1: guanosine-3',5'-bis(diphosphate) 3'-diphosphatase (EC 3.1.7.2). Genes: G3446_06600 (A0A6M0JX74)
  guanosine 3',5'-bis(diphosphate) + H2O = GDP + diphosphate + H(+) [RHEA:14253]
